Vitamin B2 metabolism in Edwardsiella tarda FL95 01
Subsystem of AGORA2 Edwardsiella tarda FL95 01, a genome-scale metabolic model of Edwardsiella tarda FL95 01, version 2.01. It holds 12 reactions and 14 genes.

reaction | equation | compartment | EC | gene rule | PMID
3,4-Dihydroxy-2-butanone-4-phosphate synthase | D-ribulose 5-phosphate(2-) -> 3,4-dihydroxy-2-butanone 4-phosphate + Formate + proton | cytosol | 4.1.99.12 | Edwardsiella_tarda_FL95_01__.RAST.CDS.1331 and Edwardsiella_tarda_FL95_01__.RAST.CDS.2830 | -
riboflavin synthase | 4-(1-D-Ribitylamino)-5-aminouracil + 3,4-dihydroxy-2-butanone 4-phosphate -> 6,7-Dimethyl-8-(1-D-ribityl)lumazine + 2 Water + hydrogenphosphate | cytosol | 2.5.1.9 | Edwardsiella_tarda_FL95_01__.RAST.CDS.2431 | -
riboflavin synthase | 2 6,7-Dimethyl-8-(1-D-ribityl)lumazine -> 4-(1-D-Ribitylamino)-5-aminouracil + Riboflavin | cytosol | 2.5.1.9 | Edwardsiella_tarda_FL95_01__.RAST.CDS.1889 | -
Riboflavin Kinase | ATP + Riboflavin -> ADP + FMN + proton | cytosol | 2.7.1.26 | Edwardsiella_tarda_FL95_01__.RAST.CDS.2724 and Edwardsiella_tarda_FL95_01__.RAST.CDS.2724 | -
FMN Adenylyltransferase | ATP + FMN + proton -> Flavin adenine dinucleotide oxidized + Diphosphate | cytosol | 2.7.7.2 | Edwardsiella_tarda_FL95_01__.RAST.CDS.2724 and Edwardsiella_tarda_FL95_01__.RAST.CDS.2724 | -
Ferroxidase | 4 Fe2+ + 4 proton + O2 -> 4 Fe3+ + 2 Water | cytosol | 1.16.3.1 | Edwardsiella_tarda_FL95_01__.RAST.CDS.1936 or Edwardsiella_tarda_FL95_01__.RAST.CDS.693 or Edwardsiella_tarda_FL95_01__.RAST.CDS.1788 | -
GTP cyclohydrolase II | GTP + 3 Water -> 2,5-Diamino-6-hydroxy-4-(5-phosphoribosylamino)-pyrimidine + Formate + 2 proton + Diphosphate | cytosol | 3.5.4.25 | Edwardsiella_tarda_FL95_01__.RAST.CDS.1331 | -
diaminohydroxyphosphoribosylaminopyrimidine deaminase | 2,5-Diamino-6-hydroxy-4-(5-phosphoribosylamino)-pyrimidine + Water + proton -> 5-Amino-6-(5-phosphoribosylamino)uracil + Ammonium | cytosol | 3.5.4.26 | Edwardsiella_tarda_FL95_01__.RAST.CDS.2432 and Edwardsiella_tarda_FL95_01__.RAST.CDS.2432 | -
5-amino-6-(5-phosphoribosylamino)uracil reductase | 5-Amino-6-(5-phosphoribosylamino)uracil + proton + Nicotinamide adenine dinucleotide phosphate - reduced -> 5-Amino-6-(5-phosphoribitylamino)uracil + Nicotinamide adenine dinucleotide phosphate | cytosol | 1.1.1.193 | Edwardsiella_tarda_FL95_01__.RAST.CDS.2432 | -
pyrimidine phosphatase | 5-Amino-6-(5-phosphoribitylamino)uracil + Water -> 4-(1-D-Ribitylamino)-5-aminouracil + hydrogenphosphate | cytosol | 3.1.3.- | - | -
GTP diphosphokinase | ATP + GTP -> AMP + Guanosine 3-diphosphate 5-triphosphate + proton | cytosol | 2.7.6.5 | Edwardsiella_tarda_FL95_01__.RAST.CDS.730 or Edwardsiella_tarda_FL95_01__.RAST.CDS.28 | -
5-Nucleotidase (dTMP) | Water + NMN -> hydrogenphosphate + N-Ribosylnicotinamide | cytosol | 3.1.3.35, 3.1.3.5, 3.1.3.89 | Edwardsiella_tarda_FL95_01__.RAST.CDS.2372 or (Edwardsiella_tarda_FL95_01__.RAST.CDS.3229 or Edwardsiella_tarda_FL95_01__.RAST.CDS.961) | -